Porphyrin metabolism - Hippoglossus stenolepis (Pacific halibut)
KEGG pathway hsp00860
Organism: Hippoglossus stenolepis (Pacific halibut) (Eukaryotes > Animals > Fishes > other Teleostei)
Genes are placed on KEGG's reference pathway by orthology. The organism may not use every step.
Class: Metabolism > Metabolism of cofactors and vitamins

Porphyrins are a group of chemical compounds with the backbone ring structure consisting of four linked pyrrole units. Metal complexes of porphyrins, as well as those of corrinoids with the one-carbon shorter ring structure, play important biological roles. They include iron-containing heme, magnesium-containing chlorophyll, nickel-containing coenzyme F430 and cobalt-containing cobamide (such as vitamin B12 coenzyme) as shown in this map.

## Heme biosynthesis, animals and fungi, glycine => heme (module M00868, complete in this genome)
(1) Glycine => 5-Aminolevulinate. Succinyl-CoA + Glycine <=> 5-Aminolevulinate + CoA + CO2 (R00830, EC 2.3.1.37). Catalysed by 5-aminolevulinate synthase: alas1 (118105185), 118110449, alas2 (118111295).
(2) 5-Aminolevulinate => Porphobilinogen. 2 5-Aminolevulinate <=> Porphobilinogen + 2 H2O (R00036, EC 4.2.1.24). Catalysed by porphobilinogen synthase: alad (118098157).
(3) Porphobilinogen => Hydroxymethylbilane. 4 Porphobilinogen + H2O <=> Hydroxymethylbilane + 4 Ammonia (R00084, EC 2.5.1.61). Catalysed by hydroxymethylbilane synthase: 118106432.
(4) Hydroxymethylbilane => Uroporphyrinogen III. Hydroxymethylbilane <=> Uroporphyrinogen III + H2O (R03165, EC 4.2.1.75). Catalysed by uroporphyrinogen-III synthase: uros (118101122).
(5) Uroporphyrinogen III => Coproporphyrinogen III. Uroporphyrinogen III <=> Coproporphyrinogen III + 4 CO2 (R03197, EC 4.1.1.37). Catalysed by uroporphyrinogen decarboxylase: urod (118118237).
(6) Coproporphyrinogen III => Protoporphyrinogen IX. Coproporphyrinogen III + Oxygen <=> Protoporphyrinogen IX + 2 CO2 + 2 H2O (R03220, EC 1.3.3.3). Catalysed by coproporphyrinogen III oxidase: cpox (118121491).
(7) Protoporphyrinogen IX => Protoporphyrin. Protoporphyrinogen IX + 3 Oxygen <=> Protoporphyrin + 3 Hydrogen peroxide (R03222, EC 1.3.3.4). Catalysed by protoporphyrinogen/coproporphyrinogen III oxidase: ppox (118114240).
(8) Protoporphyrin => Heme. Protoporphyrin + Fe2+ <=> Heme + 2 H+ (R00310, EC 4.98.1.1). Catalysed by protoporphyrin/coproporphyrin ferrochelatase: fech (118125974).

## Heme biosynthesis, bacteria, glutamyl-tRNA => coproporphyrin III => heme (module M00926, partly present)
(1) L-Glutamyl-tRNA(Glu) => (S)-4-Amino-5-oxopentanoate. Reaction R04109. No gene is listed for this step.
(2) (S)-4-Amino-5-oxopentanoate => 5-Aminolevulinate. Reaction R02272. No gene is listed for this step.
(3) 5-Aminolevulinate => Porphobilinogen. Reaction R00036 (alad), as in step 2 of module M00868.
(4) Porphobilinogen => Hydroxymethylbilane. Reaction R00084 (118106432), as in step 3 of module M00868.
(5) Hydroxymethylbilane => Uroporphyrinogen III. Reaction R03165 (uros), as in step 4 of module M00868.
(6) Uroporphyrinogen III => Coproporphyrinogen III. Reaction R03197 (urod), as in step 5 of module M00868.
(7) Coproporphyrinogen III => Coproporphyrin III. Coproporphyrinogen III + 3 Oxygen <=> Coproporphyrin III + 3 Hydrogen peroxide (R04178, EC 1.3.3.15). Catalysed by protoporphyrinogen/coproporphyrinogen III oxidase: ppox.
(8) Coproporphyrin III => Fe-coproporphyrin III. Fe-coproporphyrin III + 2 H+ <=> Coproporphyrin III + Fe2+ (R11329, EC 4.99.1.9). Catalysed by protoporphyrin/coproporphyrin ferrochelatase: fech.
(9) Fe-coproporphyrin III => Heme. Reaction R11522. No gene is listed for this step.

## Further reactions
  L-Glutamate => L-Glutamyl-tRNA(Glu). tRNA(Glu) + L-Glutamate + ATP <=> L-Glutamyl-tRNA(Glu) + Diphosphate + AMP (R05578, EC 6.1.1.17). Catalysed by glutamyl-tRNA synthetase: ears2 (118100516); bifunctional glutamyl/prolyl-tRNA synthetase: eprs1 (118125089).
  Cob(II)yrinate a,c diamide => Adenosyl cobyrinate a,c diamide. 2 ATP + 2 Cob(II)yrinate a,c diamide + [Reduced NADPH---hemoprotein reductase] <=> 2 Triphosphate + 2 Adenosyl cobyrinate a,c diamide + [Oxidized NADPH---hemoprotein reductase] (R12184, EC 2.5.1.17). Catalysed by cob(I)alamin adenosyltransferase: mmab (118114872).
  Cob(I)yrinate a,c diamide => Adenosyl cobyrinate a,c diamide. Cob(I)yrinate a,c diamide + ATP <=> Adenosyl cobyrinate a,c diamide + Triphosphate (R05220, EC 2.5.1.17). Catalysed by cob(I)alamin adenosyltransferase: mmab.
  Uroporphyrinogen I => Coproporphyrinogen I. Uroporphyrinogen I <=> Coproporphyrinogen I + 4 CO2 (R04972, EC 4.1.1.37). Catalysed by uroporphyrinogen decarboxylase: urod.
  Heme <=> Biliverdin + Fe2+. Heme + 3 [Reduced NADPH---hemoprotein reductase] + 3 Oxygen <=> Biliverdin + CO + Fe2+ + 3 [Oxidized NADPH---hemoprotein reductase] + 3 H2O (R00311, EC 1.14.14.18). Catalysed by heme oxygenase 1: 118101050, hmox1a (118123536); heme oxygenase 2: hmox2b (118123210).
  Fe2+ => Fe3+. Oxygen + 4 Fe2+ + 4 H+ <=> 4 Fe3+ + 2 H2O (R00078, EC 1.16.3.1). Catalysed by ferritin heavy chain: zgc:56095 (118101030), 118105385, fth1b (118109765), 118123803; ceruloplasmin: cp (118121562); hephaestin: hephl1b (118121895); frataxin: fxn (118115437).
  Biliverdin => Bilirubin. Bilirubin + NAD+ <=> Biliverdin + NADH + H+ (R02391, EC 1.3.1.24). Catalysed by biliverdin reductase: blvra (118117736); biliverdin reductase / flavin reductase: blvrb (118105862).
  Bilirubin => Bilirubin beta-diglucuronide. 2 UDP-glucuronate + Bilirubin <=> 2 UDP + Bilirubin beta-diglucuronide (R02389, EC 2.4.1.17). Catalysed by glucuronosyltransferase: 118100520, ugt5g1 (118103039), 118109246, 118109655, 118109687, 118109712, 118113896, 118114703, 118114705, 118118082, 118119891, 118121738, 118122648, 118125499, 124852408.
  Bilirubin beta-diglucuronide => D-Urobilinogen. Bilirubin beta-diglucuronide + 2 H2O + 3 Reduced acceptor <=> D-Urobilinogen + 2 D-Glucuronate + 3 Acceptor (R04979, EC 3.2.1.31). Catalysed by beta-glucuronidase: gusb (118121754).
  Biliverdin => Bilirubin. Bilirubin + NADP+ <=> Biliverdin + NADPH + H+ (R02393, EC 1.3.1.24). Catalysed by biliverdin reductase: blvra; biliverdin reductase / flavin reductase: blvrb.
  Heme => Cytochrome c. Cytochrome c <=> Apocytochrome c + Heme (R02480, EC 4.4.1.17). Catalysed by cytochrome c heme-lyase: 118098746.
  Heme => Heme O. Heme + H2O + trans,trans-Farnesyl diphosphate <=> Heme O + Diphosphate (R07411, EC 2.5.1.141). Catalysed by heme o synthase: cox10 (118100866).
  Heme O => Heme A. Heme O + H2O + 2 Acceptor <=> Heme A + 2 Reduced acceptor (R07412, EC 1.17.99.9). Catalysed by heme a synthase: cox15 (118118775).
  Cob(I)alamin => Cobamide coenzyme. ATP + Cob(I)alamin <=> Triphosphate + Cobamide coenzyme (R01492, EC 2.5.1.17). Catalysed by cob(I)alamin adenosyltransferase: mmab.
  Cobinamide => Adenosyl cobinamide. ATP + Cobinamide <=> Triphosphate + Adenosyl cobinamide (R07268, EC 2.5.1.17). Catalysed by cob(I)alamin adenosyltransferase: mmab.

## Modules complete in this genome
  Heme biosynthesis, animals and fungi, glycine => heme (M00868)
